Glycerophospholipid metabolism - Pseudomonas koreensis
KEGG pathway pkr00564
Organism: Pseudomonas koreensis (Prokaryotes > Bacteria > other Gammaproteobacteria > Pseudomonas)
The steps and any description are KEGG's general ones. This genome's genes are matched to them by orthology.
Class: Metabolism > Lipid metabolism

[Phosphatidylethanolamine (PE) biosynthesis, PA => PS => PE (module M00093, complete in this genome)]
(1) Phosphatidate => CDP-diacylglycerol. CTP + Phosphatidate <=> Diphosphate + CDP-diacylglycerol (R01799, EC 2.7.7.41). Catalysed by phosphatidate cytidylyltransferase: AYO71_08270.
(2) CDP-diacylglycerol => Phosphatidylserine. CDP-diacylglycerol + L-Serine <=> CMP + Phosphatidylserine (R01800, EC 2.7.8.8). Catalysed by CDP-diacylglycerol---serine O-phosphatidyltransferase: pssA (AYO71_16345); CDP-diacylglycerol---serine O-phosphatidyltransferase: AYO71_25825.
(3) Phosphatidylserine => Phosphatidylethanolamine. Phosphatidylserine <=> Phosphatidylethanolamine + CO2 (R02055, EC 4.1.1.65). Catalysed by phosphatidylserine decarboxylase: AYO71_05300.

[Further reactions]
1,2-Diacyl-sn-glycerol => Phosphatidate. ATP + 1,2-Diacyl-sn-glycerol <=> ADP + Phosphatidate (R02240, EC 2.7.1.107). Catalysed by diacylglycerol kinase (ATP): AYO71_08640.
sn-Glycero-3-phosphocholine => sn-Glycerol 3-phosphate + Choline. sn-Glycero-3-phosphocholine + H2O <=> Choline + sn-Glycerol 3-phosphate (R01030, EC 3.1.4.46). Catalysed by glycerophosphoryl diester phosphodiesterase: AYO71_21165, AYO71_23565.
sn-Glycerol 3-phosphate <=> Glycerone phosphate. sn-Glycerol 3-phosphate + NAD+ <=> Glycerone phosphate + NADH + H+ (R00842, EC 1.1.1.94). Catalysed by glycerol-3-phosphate dehydrogenase (NAD(P)+): AYO71_23055.
1-Acyl-sn-glycerol 3-phosphate => Phosphatidate. Phosphatidate + CoA <=> 1-Acyl-sn-glycerol 3-phosphate + Acyl-CoA (R02241, EC 2.3.1.51). Catalysed by 1-acyl-sn-glycerol-3-phosphate acyltransferase: AYO71_02985, AYO71_11635.
sn-Glycerol 3-phosphate <=> Glycerone phosphate. sn-Glycerol 3-phosphate + NADP+ <=> Glycerone phosphate + NADPH + H+ (R00844, EC 1.1.1.94). Catalysed by glycerol-3-phosphate dehydrogenase (NAD(P)+): AYO71_23055.
sn-Glycerol 3-phosphate <=> Glycerone phosphate. sn-Glycerol 3-phosphate + FAD <=> Glycerone phosphate + FADH2 (R00848, EC 1.1.5.3). Catalysed by glycerol-3-phosphate dehydrogenase: AYO71_06380, glpD (AYO71_24590).
sn-Glycerol 3-phosphate => 1-Acyl-sn-glycerol 3-phosphate. sn-Glycerol 3-phosphate + Acyl-CoA <=> 1-Acyl-sn-glycerol 3-phosphate + CoA (R00851, EC 2.3.1.15). Catalysed by glycerol-3-phosphate O-acyltransferase: AYO71_08170.
sn-Glycerol 3-phosphate => 1-Acyl-sn-glycerol 3-phosphate. Acyl phosphate + sn-Glycerol 3-phosphate <=> 1-Acyl-sn-glycerol 3-phosphate + Orthophosphate (R12241, EC 2.3.1.275). Catalysed by acyl phosphate:glycerol-3-phosphate acyltransferase: AYO71_27620.
Ethanolamine <=> Acetaldehyde. Ethanolamine <=> Acetaldehyde + Ammonia (R00749, EC 4.3.1.7). Catalysed by ethanolamine ammonia-lyase large subunit: AYO71_26810; ethanolamine ammonia-lyase small subunit: AYO71_26815.
sn-Glycero-3-phosphoethanolamine => Ethanolamine + sn-Glycerol 3-phosphate. sn-Glycero-3-phosphoethanolamine + H2O <=> Ethanolamine + sn-Glycerol 3-phosphate (R01470, EC 3.1.4.46). Catalysed by glycerophosphoryl diester phosphodiesterase: AYO71_21165, AYO71_23565.
CDP-diacylglycerol => Phosphatidylglycerophosphate. CDP-diacylglycerol + sn-Glycerol 3-phosphate <=> CMP + Phosphatidylglycerophosphate (R01801, EC 2.7.8.5). Catalysed by CDP-diacylglycerol---glycerol-3-phosphate 3-phosphatidyltransferase: AYO71_15095.
Phosphatidylglycerophosphate => Phosphatidylglycerol. Phosphatidylglycerophosphate + H2O <=> Phosphatidylglycerol + Orthophosphate (R02029, EC 3.1.3.27). Catalysed by phosphatidylglycerophosphatase A: AYO71_26930.
Phosphatidylglycerol => Cardiolipin. 2 Phosphatidylglycerol <=> Cardiolipin + Glycerol (R07390, EC 2.7.8.-). Catalysed by cardiolipin synthase A/B: AYO71_00280, AYO71_27045.
Phosphatidylglycerol => Cardiolipin. Phosphatidylglycerol + Phosphatidylethanolamine <=> Cardiolipin + Ethanolamine (R11062, EC 2.7.8.-). Catalysed by cardiolipin synthase C: AYO71_00945.
CDP-diacylglycerol => Phosphatidylcholine. CDP-diacylglycerol + Choline <=> CMP + Phosphatidylcholine (R05794, EC 2.7.8.24). Catalysed by phosphatidylcholine synthase: AYO71_18925.

[Modules complete in this genome]
Phosphatidylethanolamine (PE) biosynthesis, PA => PS => PE (M00093)
